Organism: Pollutimonas nitritireducens. Proteins placed by automatic annotation (unreviewed entries).

Member: cytochrome-c oxidase (EC 7.1.1.9). Genes: ctaD (CR155_13885, A0A2N4UEB3), ccoN (CR155_05535, A0A2N4UIS7), ctaD (CR155_02195, A0A2N4ULI7)
  4 Fe(II)-[cytochrome c] + O2 + 8 H(+)(in) = 4 Fe(III)-[cytochrome c] + 2 H2O + 4 H(+)(out) [RHEA:11436]
Other members. Genes: CR155_16630 (A0A2N4UCF6), ccoP (CR155_05520, A0A2N4UIW6)

Pathway: oxidative phosphorylation (energy metabolism) in Pollutimonas nitritireducens.
